Chromatin organisation > DNA methylation > ROS1-mediated DNA demethylation
Zea mays, MapMan bin assignment (PLAZA 5.0)

Identifier: 12.5.3
Parent bin: Chromatin organisation > DNA methylation
Child terms with annotated genes: Chromatin organisation > DNA methylation > ROS1-mediated DNA demethylation > methylcytosine-specific DNA glycosylase (ROS1) (4); Chromatin organisation > DNA methylation > ROS1-mediated DNA demethylation > ROS1-recruitment complex (4); Chromatin organisation > DNA methylation > ROS1-mediated DNA demethylation > regulatory factor (MEM1) (1)

Chromatin organisation > DNA methylation > ROS1-mediated DNA demethylation > methylcytosine-specific DNA glycosylase (ROS1) (4):
- LOC100280151 (uncharacterized LOC100280151)
- LOC100382817 (uncharacterized LOC100382817)
- LOC103630409 (Protein ROS1)
- LOC109939959 (protein ROS1A)

Chromatin organisation > DNA methylation > ROS1-mediated DNA demethylation > ROS1-recruitment complex (4):
LOC100304269, LOC100191872, LOC103642225, LOC103645921

Chromatin organisation > DNA methylation > ROS1-mediated DNA demethylation > regulatory factor (MEM1) (1):
LOC100273822
